Menaquinone biosynthesis in Chthoniobacter flavus Ellin428

Class: Quinol/quinone metabolism. Proteins placed by automatic annotation (unreviewed entries).

Sub-pathway: menaquinol from 1,4-dihydroxy-2-naphthoate
Step 2 of 2: demethylmenaquinone methyltransferase (EC 2.1.1.163). Genes: menG (CfE428DRAFT_2296, B4D058)
  a 2-demethylmenaquinol + S-adenosyl-L-methionine = a menaquinol + S-adenosyl-L-homocysteine + H(+) [RHEA:42640]

Not placed at a step:
Member: cyclic dehypoxanthinyl futalosine synthase (EC 1.21.98.1). Genes: mqnC (CfE428DRAFT_4707, B4D717)
  dehypoxanthine futalosine + S-adenosyl-L-methionine = cyclic dehypoxanthinylfutalosinate + 5'-deoxyadenosine + L-methionine + H(+) [RHEA:33083]
Member: 5,8-dihydroxy-2-naphthoate synthase (EC 4.1.99.29). Genes: mqnD (CfE428DRAFT_5673, B4D9T3)
  cyclic dehypoxanthinylfutalosinate = 1,4-dihydroxy-6-naphthoate + dihydroxyacetone [RHEA:33087]
Member: chorismate dehydratase (EC 4.2.1.151). Genes: mqnA (CfE428DRAFT_1105, B4CWR7)
  chorismate = 3-[(1-carboxyvinyl)-oxy]benzoate + H2O [RHEA:40051]
